AGORA2 Actinomyces ihuae DSM 100538: Unassigned
Organism: Actinomyces ihuae DSM 100538
3 reactions and 2 genes.

1. ATP:(R)-Glycerate 3-Phosphotransferase Ec:2.7.1.31
   ATP + D-glycerate -> 3-Phospho-D-glycerate + ADP + H+  (cytosol)
   Genes: GCF_001457875__.RAST.CDS.2106
   MetaNetX MNXR2756

2. Isocitrate:NADP+ Oxidoreductase (Decarboxylating) Ec:1.1.1.42
   Isocitrate + NADP+ <-> oxalatosuccinate(3-) + H+ + NADPH  (cytosol)
   Genes: GCF_001457875__.RAST.CDS.1200
   KEGG R01899; MetaNetX MNXR105340

3. Oxalosuccinate:NADP+ Oxidoreductase (Decarboxylating) Ec:1.1.1.42
   oxalatosuccinate(3-) + H+ -> 2-Oxoglutarate + CO2  (cytosol)
   Genes: GCF_001457875__.RAST.CDS.1200
   KEGG R00268; MetaNetX MNXR105305

Genes: GCF_001457875__.RAST.CDS.1200, GCF_001457875__.RAST.CDS.2106